S100a11l1
Organism: Rattus norvegicus (translated from human by orthology)
Identifier: F1LYQ0

Regulation collected from pathway and interaction resources:
1. Signalling regulators without a cited paper, each activates S100a11l1: A0A8J8XNH3, Dyrk2, Mapkapk5, Npr2, Ptk2b, Rps6ka2, Wee1 [Wang]
2. Foxp3 regulates transcription of S100a11l1 [HTRIdb; PMID 20554955]
3. Binding partners, no direction known: Actb [HINT, HPRD; PMID 10851017, 14623863]; Anxa1 [BioGRID, HINT, HPRD, SPIKE; PMID 8557678, 12645011, 17932043, 16189514]; S100a11l1 [HINT, HPRD, Lit-BM-17; PMID 10673436, 10913138, 22903637]